Pathway: Citrate cycle (TCA cycle) - Nocardioides pymetrozini R1-1
KEGG pathway npk00020
Organism: Nocardioides pymetrozini R1-1
The steps and any description are KEGG's general ones. This genome's genes are matched to them by orthology.
Only part of this genome's gene assignments is listed here.
Class: Metabolism > Carbohydrate metabolism

The citrate cycle (TCA cycle, Krebs cycle) is an important aerobic pathway for the final steps of the oxidation of carbohydrates and fatty acids. The cycle starts with acetyl-CoA, the activated form of acetate, derived from glycolysis and pyruvate oxidation for carbohydrates and from beta oxidation of fatty acids. The two-carbon acetyl group in acetyl-CoA is transferred to the four-carbon compound of oxaloacetate to form the six-carbon compound of citrate. In a series of reactions two carbons in citrate are oxidized to CO2 and the reaction pathway supplies NADH for use in the oxidative phosphorylation and other metabolic processes. The pathway also supplies important precursor metabolites including 2-oxoglutarate. At the end of the cycle the remaining four-carbon part is transformed back to oxaloacetate. According to the genome sequence data, many organisms seem to lack genes for the full cycle, but contain genes for specific segments.

## Reactions
Enzyme N6-(dihydrolipoyl)lysine <=> Enzyme N6-(lipoyl)lysine. Enzyme N6-(dihydrolipoyl)lysine + NAD+ <=> Enzyme N6-(lipoyl)lysine + NADH + H+ (R07618, EC 1.8.1.4). Catalysed by dihydrolipoyl dehydrogenase: lpdA (ACJ5H2_16000).
Succinyl-CoA <=> Succinate. ATP + Succinate + CoA <=> ADP + Orthophosphate + Succinyl-CoA (R00405, EC 6.2.1.5). Catalysed by succinyl-CoA synthetase alpha subunit: sucD (ACJ5H2_16790); succinyl-CoA synthetase beta subunit: sucC (ACJ5H2_16795).
